# Alanine, aspartate and glutamate metabolism - Flavobacterium columnare
KEGG pathway fco00250
Organism: Flavobacterium columnare (Prokaryotes > Bacteria > Bacteroidota > Flavobacterium)
Derived from the reference map by orthology, which does not show that the pathway is active here.
Class: Metabolism > Amino acid metabolism

Reactions
  L-Glutamate <=> Ammonia + 2-Oxoglutarate. L-Glutamate + NADP+ + H2O <=> 2-Oxoglutarate + Ammonia + NADPH + H+ (R00248, EC 1.4.1.4). Catalysed by glutamate dehydrogenase (NADP+): FCOL_13135.
  L-Glutamate => L-Glutamine. ATP + L-Glutamate + Ammonia <=> ADP + Orthophosphate + L-Glutamine (R00253, EC 6.3.1.2). Catalysed by glutamine synthetase: FCOL_01405.
  L-Glutamine => Ammonia + L-Glutamate. L-Glutamine + H2O <=> L-Glutamate + Ammonia (R00256, EC 6.3.5.5). Catalysed by carbamoyl-phosphate synthase large subunit: carB (FCOL_05185); carbamoyl-phosphate synthase small subunit: FCOL_10940.
  L-Glutamine => Carbamoyl phosphate. 2 ATP + L-Glutamine + HCO3- + H2O <=> 2 ADP + Orthophosphate + L-Glutamate + Carbamoyl phosphate (R00575, EC 6.3.5.5). Catalysed by carbamoyl-phosphate synthase large subunit: carB; carbamoyl-phosphate synthase small subunit: FCOL_10940.
  2-Oxoglutaramate => 2-Oxoglutarate. 2-Oxoglutaramate + H2O <=> 2-Oxoglutarate + Ammonia (R00269, EC 3.5.1.3). Catalysed by omega-amidase: FCOL_09185.
  L-Glutamine => D-Glucosamine 6-phosphate. L-Glutamine + D-Fructose 6-phosphate <=> L-Glutamate + D-Glucosamine 6-phosphate (R00768, EC 2.6.1.16). Catalysed by glutamine---fructose-6-phosphate transaminase (isomerizing): FCOL_13425.
  L-Glutamine => 5-Phosphoribosylamine. 5-Phosphoribosylamine + Diphosphate + L-Glutamate <=> L-Glutamine + 5-Phospho-alpha-D-ribose 1-diphosphate + H2O (R01072, EC 2.4.2.14). Catalysed by amidophosphoribosyltransferase: FCOL_13080.
  (S)-1-Pyrroline-5-carboxylate <=> L-Glutamate. (S)-1-Pyrroline-5-carboxylate + NAD+ + 2 H2O <=> L-Glutamate + NADH + H+ (R00707, EC 1.2.1.88). Catalysed by 1-pyrroline-5-carboxylate dehydrogenase: FCOL_03025.
  (S)-1-Pyrroline-5-carboxylate <=> L-Glutamate. (S)-1-Pyrroline-5-carboxylate + NADP+ + 2 H2O <=> L-Glutamate + NADPH + H+ (R00708, EC 1.2.1.88). Catalysed by 1-pyrroline-5-carboxylate dehydrogenase: FCOL_03025.
  Pyruvate => L-Alanine. L-Alanine + NAD+ + H2O <=> Pyruvate + Ammonia + NADH + H+ (R00396, EC 1.4.1.1). Catalysed by alanine dehydrogenase: FCOL_05980.
  2-Oxosuccinamate => Oxaloacetate. 2-Oxosuccinamate + H2O <=> Oxaloacetate + Ammonia (R00348, EC 3.5.1.3). Catalysed by omega-amidase: FCOL_09185.
  L-Aspartate <=> Oxaloacetate. L-Aspartate + 2-Oxoglutarate <=> Oxaloacetate + L-Glutamate (R00355, EC 2.6.1.1). Catalysed by aspartate aminotransferase: FCOL_01510, FCOL_03085.
  L-Aspartate => Oxaloacetate. L-Aspartate + H2O + Oxygen <=> Oxaloacetate + Ammonia + Hydrogen peroxide (R00357, EC 1.4.3.16). Catalysed by L-aspartate oxidase: FCOL_07640.
  L-Asparagine => L-Aspartate. L-Asparagine + H2O <=> L-Aspartate + Ammonia (R00485, EC 3.5.1.1). Catalysed by L-asparaginase: FCOL_05250, FCOL_13525.
  L-Aspartate => Fumarate. L-Aspartate <=> Fumarate + Ammonia (R00490, EC 4.3.1.1). Catalysed by aspartate ammonia-lyase: FCOL_04950.
  L-Aspartate <=> L-Asparagine. ATP + L-Aspartate + L-Glutamine + H2O <=> AMP + Diphosphate + L-Asparagine + L-Glutamate (R00578, EC 6.3.5.4). Catalysed by asparagine synthase (glutamine-hydrolysing): asnB (FCOL_06840).
  L-Aspartate => N6-(1,2-Dicarboxyethyl)-AMP. GTP + IMP + L-Aspartate <=> GDP + Orthophosphate + N6-(1,2-Dicarboxyethyl)-AMP (R01135, EC 6.3.4.4). Catalysed by adenylosuccinate synthase: FCOL_03885.
  N6-(1,2-Dicarboxyethyl)-AMP => Fumarate. N6-(1,2-Dicarboxyethyl)-AMP <=> Fumarate + AMP (R01083, EC 4.3.2.2). Catalysed by adenylosuccinate lyase: FCOL_00830.
  L-Aspartate => N-Carbamoyl-L-aspartate. Carbamoyl phosphate + L-Aspartate <=> Orthophosphate + N-Carbamoyl-L-aspartate (R01397, EC 2.1.3.2). Catalysed by aspartate carbamoyltransferase catalytic subunit: pyrB (FCOL_00335).
  L-Aspartate => N-(L-Arginino)succinate. ATP + L-Citrulline + L-Aspartate <=> AMP + Diphosphate + N-(L-Arginino)succinate (R01954, EC 6.3.4.5). Catalysed by argininosuccinate synthase: FCOL_08670.
  N-(L-Arginino)succinate => Fumarate. N-(L-Arginino)succinate <=> Fumarate + L-Arginine (R01086, EC 4.3.2.1). Catalysed by argininosuccinate lyase: FCOL_08640.
